Glutathione biosynthesis in Cyanistes caeruleus

Class: Sulfur metabolism. Proteins placed by automatic annotation (unreviewed entries).

Sub-pathway: glutathione from L-cysteine and L-glutamate
Step 1 of 2: glutamate--cysteine ligase (EC 6.3.2.2). Genes: GCLC (A0A8C0TZQ8)
  L-cysteine + L-glutamate + ATP = gamma-L-glutamyl-L-cysteine + ADP + phosphate + H(+) [RHEA:13285]
Step 2 of 2: glutathione synthase (EC 6.3.2.3). Genes: GSS (A0A8C0UBA6)
  gamma-L-glutamyl-L-cysteine + glycine + ATP = glutathione + ADP + phosphate + H(+) [RHEA:13557]
  gamma-L-glutamyl-(2S)-2-aminobutanoate + glycine + ATP = ophthalmate + ADP + phosphate + H(+) [RHEA:72075]

Not placed at a step:
Other members. Genes: GCLM (A0A8C0U2R4)
